# Vitamin digestion and absorption - Equus przewalskii (Przewalski's horse)
KEGG pathway epz04977
Organism: Equus przewalskii (Przewalski's horse) (Eukaryotes > Animals > Mammals > Perissodactyla)
Genes are placed on KEGG's reference pathway by orthology. The organism may not use every step.
Class: Organismal Systems > Digestive system

Vitamins are a diverse and chemically unrelated group of organic substances that share a common feature of being essential for normal health and well-being. They catalyze numerous biochemical reactions. Because humans and other mammals cannot synthesize these compounds (except for some synthesis of niacin), they must obtain them from exogenous sources via intestinal absorption. Vitamins are classified based on their solubility in water or fat. Most of the water-soluble vitamins are transported across the small intestinal membrane by carrier-mediated mechanisms, but vitamin B12, cobalamin, is transported by a receptor-mediated mechanism. Intestinal absorption of fat-soluble vitamins requires all of the processes needed for fat absorption. After digestion, these vitamins and the products of pancreatic hydrolysis of triglycerides (TG) are emulsified by bile salts to form mixed micelles which are taken up by intestinal enterocytes and incorporated into chylomicrons (CM). CM are then secreted into the lymphatic system, and finally moves into the plasma.

## Interactions and regulation (reference wiring, genes placed by orthology)
Cyanocobalamin/Methylcobalamin/Cobamide coenzyme binds the complex of CBLIF + CUBN.
CBLIF binds Cyanocobalamin/Methylcobalamin/Cobamide coenzyme.
CBLIF dissociates from Cyanocobalamin/Methylcobalamin/Cobamide coenzyme.
Cyanocobalamin/Methylcobalamin/Cobamide coenzyme binds MMACHC.
TCN2 binds Cyanocobalamin/Methylcobalamin/Cobamide coenzyme.
Retinol binds RBP2.

## Genes
CBLIF (103542970): gastric intrinsic factor [K14615]
CUBN (103544112): cubilin [K14616]
LMBRD1 (103561098): LMBR1 domain containing 1 [K14617]
ABCD4 (103548595): ATP binding cassette subfamily [K05678; EC 7.6.2.8]
MMACHC (103551877): methylmalonic aciduria (cobalamin deficiency) cblC type, with homocystinuria [K14618; EC 1.16.1.6, 2.5.1.151]
ABCC1 (103542517): ATP binding cassette subfamily [K05665; EC 7.6.2.3]
TCN2 (103548072): transcobalamin 2 [K14619]
SLC19A3 (103546381): solute carrier family 19 member 3 [K14610]
SLC19A2 (103554479): solute carrier family 19 member 2 [K14610]
SLC52A3 (103556920): solute carrier family 52 member 3 [K14620]
BTD (103561484): biotinidase [K01435; EC 3.5.1.12]
SLC5A6 (103546469): solute carrier family 5 member 6 [K14386]
SLC23A1 (103547994): solute carrier family 23 member 1 [K14611]
103542947: solute carrier family 23 member 1-like [K14611]
103541785: solute carrier family 23 member 1-like [K14611]
FOLH1 (103547857): folate hydrolase 1B [K14592; EC 3.4.17.21]
SLC46A1 (103555942): solute carrier family 46 member 1 [K14613]
SLC19A1 (103566397): solute carrier family 19 member 1 [K14609]
SCARB1 (103560375): scavenger receptor class B member 1 [K13885]
PNLIP (103547380): pancreatic lipase [K14073; EC 3.1.1.3]
PLB1 (103549433): phospholipase B1 [K14621; EC 3.1.1.4, 3.1.1.5]
RBP2 (103556892): retinol binding protein 2 [K14622]
AWAT2 (103541350): acyl-CoA wax alcohol acyltransferase 2 [K11156; EC 2.3.1.75, 2.3.1.76]
LRAT (103553820): lecithin retinol acyltransferase (phosphatidylcholine--retinol O-acyltransferase) [K00678; EC 2.3.1.135]
APOB (103564134): apolipoprotein B [K14462]
APOA4 (103548787): apolipoprotein A4 [K08760]
103545722: apolipoprotein A-IV-like [K08760]
APOA1 (103548778): apolipoprotein A1 [K08757]

## Compounds on the reference map, across all species
NAD+; CoA; FAD; Pyridoxal phosphate; FMN; Thiamin diphosphate; Ascorbate; H+; Biotin; Nicotinamide; Fatty acid; Cholesterol; Cobamide coenzyme; Pyridoxal; Riboflavin; Retinal; Thiamine; Triacylglycerol; Retinol; Folate; Pyridoxamine; Pyridoxamine phosphate; 1-Acyl-sn-glycerol 3-phosphate; Menaquinone; Pantothenate; Sodium cation; Bile salt; 1-Acylglycerol; Phylloquinone; Retinyl ester; beta-Carotene; 2-Acylglycerol; alpha-Tocopherol; Cholesterol ester; Cyanocobalamin; Menadione; Vitamin D3; Biocytin; Methylcobalamin; Hydroxocobalamin; dl-alpha-Tocopherol nicotinate; alpha-Tocopherol acetate

## Related pathways
Lysosome; Endocytosis; Fat digestion and absorption; Bile secretion; Cobalamin transport and metabolism
